# Chromatin organisation > post-translational histone modification > histone deacetylation > HD1 histone deacetylase family > class-I histone deacetylase activities > SNL-HDA19 histone deacetylase complex > associated component SAP30

Organism: Avicennia marina
Source: MapMan bin assignment (PLAZA 5.0)

Genes assigned to this bin (6):
- MSTRG.11973
- MSTRG.1300
- MSTRG.13850
- MSTRG.1855
- MSTRG.22293
- MSTRG.25144

Identifier: 12.3.2.1.1.2.4
Parent bin: Chromatin organisation > post-translational histone modification > histone deacetylation > HD1 histone deacetylase family > class-I histone deacetylase activities > SNL-HDA19 histone deacetylase complex
